# Protein homeostasis > proteolysis > metallopeptidase activities > carboxypeptidase activities

Organism: Oryza sativa ssp. indica
Source: MapMan bin assignment (PLAZA 5.0)

Protein homeostasis > proteolysis > metallopeptidase activities > carboxypeptidase activities > M14-class carboxypeptidase (1):
OsR498G0202858500.01

Protein homeostasis > proteolysis > metallopeptidase activities > carboxypeptidase activities > M14-class carboxypeptidase (SOL) (1):
- OsR498G0611616000.01

Protein homeostasis > proteolysis > metallopeptidase activities > carboxypeptidase activities > M28-class carboxypeptidase (6):
OsR498G0101968200.01 OsR498G0101968800.01 OsR498G0101976900.01 OsR498G0307183500.01 OsR498G0408913200.01 OsR498G0714038600.01

Identifier: 19.4.5.7
Parent bin: Protein homeostasis > proteolysis > metallopeptidase activities
Child terms with annotated genes: Protein homeostasis > proteolysis > metallopeptidase activities > carboxypeptidase activities > M14-class carboxypeptidase (1); Protein homeostasis > proteolysis > metallopeptidase activities > carboxypeptidase activities > M14-class carboxypeptidase (SOL) (1); Protein homeostasis > proteolysis > metallopeptidase activities > carboxypeptidase activities > M28-class carboxypeptidase (6)
